Pyruvate fermentation to lactate in Pelecanoides urinatrix

Class: Fermentation. Proteins placed by automatic annotation (unreviewed entries).

Sub-pathway: (S)-lactate from pyruvate
Step 1 of 1: L-lactate dehydrogenase (EC 1.1.1.27). Genes: Ldhb (PELURI_R12256, A0A7L3CA37), Ldha (PELURI_R11378, A0A7L3CAY4)
  (S)-lactate + NAD(+) = pyruvate + NADH + H(+) [RHEA:23444]
